Fatty acid beta-oxidation in Kribbella pittospori

Class: Lipid metabolism. Proteins placed by automatic annotation (unreviewed entries).

Member: 3-hydroxyacyl-CoA dehydrogenase (EC 1.1.1.35). Genes: E0H73_06025 (A0A4R0LBQ8), E0H73_06430 (A0A4R0LBX3)
  a (3S)-3-hydroxyacyl-CoA + NAD(+) = a 3-oxoacyl-CoA + NADH + H(+) [RHEA:22432]
